# Methane metabolism - Penicillium rubens
KEGG pathway pcs00680
Organism: Penicillium rubens (Eukaryotes > Fungi > Ascomycetes > Eurotiomycetes)
The steps and any description are KEGG's general ones. This genome's genes are matched to them by orthology.
Class: Metabolism > Energy metabolism

Methane is metabolized principally by methanotrophs and methanogens in the global carbon cycle. Methanotrophs consume methane as the only source of carbon, while methanogens produce methane as a metabolic byproduct. Methylotrophs, which are microorganisms that can obtain energy for growth by oxidizing one-carbon compounds, such as methanol and methane, are situated between methanotrophs and methanogens. Methanogens can obtain energy for growth by converting a limited number of substrates to methane under anaerobic conditions. Three types of methanogenic pathways are known: CO2 to methane, methanol to methane, and acetate to methane. Methanogens use 2-mercaptoethanesulfonate (CoM; coenzyme M) as the terminal methyl carrier in methanogenesis and have four enzymes for CoM biosynthesis. Coenzyme B-Coenzyme M heterodisulfide reductase (Hdr), requiring for the final reaction steps of methanogenic pathway, is divided into two types: cytoplasmic HdrABC in most methanogens and membrane-bound HdrED in Methanosarcina species. In methanotrophs and methyltrophs methane is oxidized to form formaldehyde, which is at the diverging point for further oxidation to CO2 for energy source and assimilation for biosynthesis. There are three pathways that convert formaldehyde to C2 or C3 compounds: serine pathway, ribulose monophosphate pathway, and xylulose monophosphate pathway. The first two pathways are found in prokaryotes and the third is found in yeast. As a special case of methylotrophs, various amines can be used as carbon sources in trimethylamine metabolism.

## Formaldehyde assimilation, xylulose monophosphate pathway (module M00344, complete in this genome)
1. Formaldehyde => Glycerone. D-Xylulose 5-phosphate + Formaldehyde <=> D-Glyceraldehyde 3-phosphate + Glycerone (R01440, EC 2.2.1.3). Catalysed by dihydroxyacetone synthase: N7525_000313, N7525_000016, N7525_010047.
2. Glycerone => Glycerone phosphate. ATP + Glycerone <=> ADP + Glycerone phosphate (R01011, EC 2.7.1.29). Catalysed by triose/dihydroxyacetone kinase / FAD-AMP lyase (cyclizing): N7525_007459.
3. Glycerone phosphate <=> D-Fructose 1,6-bisphosphate. D-Fructose 1,6-bisphosphate <=> Glycerone phosphate + D-Glyceraldehyde 3-phosphate (R01068, EC 4.1.2.13). Catalysed by fructose-bisphosphate aldolase, class II: N7525_007579, N7525_000853, N7525_009369.
4. D-Fructose 1,6-bisphosphate => D-Fructose 6-phosphate. D-Fructose 1,6-bisphosphate + H2O <=> D-Fructose 6-phosphate + Orthophosphate (R00762, EC 3.1.3.11). Catalysed by fructose-1,6-bisphosphatase I: N7525_005649.

## Serine biosynthesis, glycerate-3P => serine (module M00020, complete in this genome)
1. 3-Phospho-D-glycerate => 3-Phosphonooxypyruvate. 3-Phospho-D-glycerate + NAD+ <=> 3-Phosphonooxypyruvate + NADH + H+ (R01513, EC 1.1.1.95). Catalysed by D-3-phosphoglycerate dehydrogenase / 2-oxoglutarate reductase: N7525_001518, N7525_008514.
2. 3-Phosphonooxypyruvate => O-Phospho-L-serine. O-Phospho-L-serine + 2-Oxoglutarate <=> 3-Phosphonooxypyruvate + L-Glutamate (R04173, EC 2.6.1.52). Catalysed by phosphoserine aminotransferase: N7525_002076.
3. O-Phospho-L-serine => L-Serine. O-Phospho-L-serine + H2O <=> L-Serine + Orthophosphate (R00582, EC 3.1.3.3). Catalysed by phosphoserine phosphatase: N7525_008764.

## Further reactions
* Glycine => L-Serine. 5,10-Methylenetetrahydrofolate + Glycine + H2O <=> Tetrahydrofolate + L-Serine (R00945, EC 2.1.2.1). Catalysed by glycine hydroxymethyltransferase: N7525_001014, N7525_003660.
* L-Serine => Hydroxypyruvate. L-Serine + Glyoxylate <=> Hydroxypyruvate + Glycine (R00588, EC 2.6.1.45). Catalysed by alanine-glyoxylate transaminase / serine-glyoxylate transaminase / serine-pyruvate transaminase: N7525_011404.
* 2-Phospho-D-glycerate <=> Phosphoenolpyruvate. 2-Phospho-D-glycerate <=> Phosphoenolpyruvate + H2O (R00658, EC 4.2.1.11). Catalysed by enolase 1/2/3: N7525_000172.
* Acetate <=> Acetyl phosphate. ATP + Acetate <=> ADP + Acetyl phosphate (R00315, EC 2.7.2.1). Catalysed by acetate kinase: N7525_000905.
* Acetate <=> Acetyl-CoA. ATP + Acetate + CoA <=> AMP + Diphosphate + Acetyl-CoA (R00235, EC 6.2.1.1). Catalysed by acetyl-CoA synthetase: N7525_005564.
* D-Fructose 6-phosphate => D-Fructose 1,6-bisphosphate. ATP + D-Fructose 6-phosphate <=> ADP + D-Fructose 1,6-bisphosphate (R00756, EC 2.7.1.11). Catalysed by 6-phosphofructokinase 1: N7525_001252.
* L-Serine => 5,10-Methylenetetrahydromethanopterin. L-Serine + 5,6,7,8-Tetrahydromethanopterin <=> 5,10-Methylenetetrahydromethanopterin + Glycine + H2O (R09099, EC 2.1.2.1). Catalysed by glycine hydroxymethyltransferase: N7525_001014, N7525_003660.
* 2-Phospho-D-glycerate <=> 3-Phospho-D-glycerate (R01518, EC 5.4.2.12). Catalysed by 2,3-bisphosphoglycerate-independent phosphoglycerate mutase: N7525_001011.
* Formate => CO2. Formate + NAD+ <=> H+ + CO2 + NADH (R00519, EC 1.17.1.9). Catalysed by formate dehydrogenase: N7525_002081.
* Formaldehyde <=> S-(Hydroxymethyl)glutathione. Glutathione + Formaldehyde <=> S-(Hydroxymethyl)glutathione (R06982, EC 4.4.1.22). Catalysed by S-(hydroxymethyl)glutathione synthase: N7525_009934.
* S-(Hydroxymethyl)glutathione => S-Formylglutathione. S-(Hydroxymethyl)glutathione + NAD+ <=> S-Formylglutathione + NADH + H+ (R06983, EC 1.1.1.284). Catalysed by S-(hydroxymethyl)glutathione dehydrogenase / alcohol dehydrogenase: N7525_003894, N7525_003015, N7525_010221.
* S-Formylglutathione => Formate. S-Formylglutathione + H2O <=> Formate + Glutathione (R00527, EC 3.1.2.12). Catalysed by S-formylglutathione hydrolase: N7525_003019, N7525_001963.
* Methanol => Formaldehyde. Methanol + Oxygen <=> Formaldehyde + Hydrogen peroxide (R00608, EC 1.1.3.13). Catalysed by alcohol oxidase: N7525_001575.

## Compounds on the reference map, across all species
CO2; Pyruvate; Acetyl-CoA; Acetate; Oxaloacetate; Glycine; Glyoxylate; Formate; L-Serine; Formaldehyde; Phosphoenolpyruvate; L-Tyrosine; D-Fructose 6-phosphate; Tetrahydrofolate; Glycerone phosphate; D-Glyceraldehyde 3-phosphate; Methanol; 5,10-Methylenetetrahydrofolate; (S)-Malate; Hydroxypyruvate; Glycerone; 3-Phospho-D-glycerate; D-Ribulose 5-phosphate; Methylamine; Acetyl phosphate; D-Xylulose 5-phosphate; CO; D-Glycerate; 2-Oxoadipate; D-Fructose 1,6-bisphosphate; Tyramine; Dimethylamine; Trimethylamine; Sulfoacetaldehyde; 2-Phospho-D-glycerate; Methanofuran; Coenzyme F420; Formylmethanofuran; O-Phospho-L-serine; S-Formylglutathione; N-Methyl-L-glutamate; Reduced coenzyme F420; Trimethylamine N-oxide; 5,6,7,8-Tetrahydromethanopterin; 5-Formyl-5,6,7,8-tetrahydromethanopterin; Methane; 3-Phosphonooxypyruvate; Coenzyme M; 2-(Methylthio)ethanesulfonate; 5,10-Methenyltetrahydromethanopterin; L-Malyl-CoA; 5,10-Methylenetetrahydromethanopterin; 5-Methyl-5,6,7,8-tetrahydromethanopterin; Coenzyme B; 5-Amino-6-(1-D-ribitylamino)uracil; Coenzyme M 7-mercaptoheptanoylthreonine-phosphate heterodisulfide; 3-Sulfopyruvate; D-arabino-Hex-3-ulose 6-phosphate; (2R)-O-Phospho-3-sulfolactate; (2R)-3-Sulfolactate; S-(Hydroxymethyl)glutathione; (R)-(Homo)2-citrate; 2-Oxopimelate; 2-Oxosuberate; 7-Oxoheptanoic acid; 7-Mercaptoheptanoic acid; 7-Mercaptoheptanoylthreonine; (-)-threo-Iso(homo)2-citrate; (R)-(Homo)3-citrate; (-)-threo-Iso(homo)3-citrate; 5-Methyl-H4SPT; Tetrahydrosarcinapterin; Coenzyme F420-3; Coenzyme F420-1; Coenzyme F420-0; 7,8-Didemethyl-8-hydroxy-5-deazariboflavin; (2S)-Lactyl-2-diphospho-5'-guanosine; (2S)-2-Phospholactate; cis-(Homo)2-aconitate; cis-(Homo)3-aconitate; gamma-Glutamyltyramine; (5-Formylfuran-3-yl)methyl phosphate; [5-(Aminomethyl)furan-3-yl]methyl phosphate; [5-(Aminomethyl)furan-3-yl]methyl diphosphate; (4-{4-[2-(gamma-L-Glutamylamino)ethyl]phenoxymethyl}furan-2-yl)methanamine; 5-Amino-5-(4-hydroxybenzyl)-6-(D-ribitylimino)-5,6-dihydrouracil; Dehydro coenzyme F420-0; Enolpyruvoyl-2-diphospho-5'-guanosine

## Modules complete in this genome
* Serine biosynthesis, glycerate-3P => serine (M00020)
* Formaldehyde assimilation, xylulose monophosphate pathway (M00344)

## Related pathways
* Glycolysis / Gluconeogenesis; Pentose phosphate pathway; Glycine, serine and threonine metabolism; Lysine biosynthesis; Glyoxylate and dicarboxylate metabolism; Riboflavin metabolism; Folate biosynthesis; Nitrogen metabolism; Sulfur metabolism
